Pathway: Sphingolipid metabolism - Caulobacter vibrioides NA1000
KEGG pathway ccs00600
Organism: Caulobacter vibrioides NA1000 (Prokaryotes > Bacteria > Alphaproteobacteria > Caulobacter)
The steps and any description are KEGG's general ones. This genome's genes are matched to them by orthology.
Class: Metabolism > Lipid metabolism

[Reactions]
Palmitoyl-CoA => 3-Dehydrosphinganine. Palmitoyl-CoA + L-Serine <=> 3-Dehydrosphinganine + CoA + CO2 (R01281, EC 2.3.1.50). Catalysed by serine palmitoyltransferase: CCNA_01220.
3-Dehydrosphinganine => Oxidized ceramide. 3-Dehydrosphinganine + Acyl-CoA <=> Oxidized ceramide + CoA (R13552, EC 2.3.1.-). Catalysed by bacterial ceramide synthase: CCNA_01212.
Oxidized ceramide <=> Dihydroceramide (R13564, EC 1.-.-.-). Catalysed by ceramide reductase: CCNA_01222.
Glucosylceramide => N-Acylsphingosine. Glucosylceramide + H2O <=> D-Glucose + N-Acylsphingosine (R01498, EC 3.2.1.45). Catalysed by glucosylceramidase: CCNA_01833.
Gangliotriaosylceramide-II3 sulfate => Lactosylceramide sulfate. Gangliotriaosylceramide-II3 sulfate + H2O <=> Lactosylceramide sulfate + N-Acetyl-D-galactosamine (R12963, EC 3.2.1.52). Catalysed by hexosaminidase: CCNA_00456.
Globoside => alpha-D-Galactosyl-(1->4)-beta-D-galactosyl-(1->4)-beta-D-glucosyl-(1<->1)-ceramide. alpha-D-Galactosyl-(1->4)-beta-D-galactosyl-(1->4)-beta-D-glucosyl-(1<->1)-ceramide + N-Acetyl-D-galactosamine <=> Globoside + H2O (R04184, EC 3.2.1.52). Catalysed by hexosaminidase: CCNA_00456.
N-Acetyl-D-galactosaminyl-(N-acetylneuraminyl)-D-galactosyl-D-glucosylceramide => GM3. N-Acetyl-D-galactosaminyl-(N-acetylneuraminyl)-D-galactosyl-D-glucosylceramide + H2O <=> GM3 + N-Acetyl-D-galactosamine (R04586, EC 3.2.1.52). Catalysed by hexosaminidase: CCNA_00456.
GA2 => Lactosylceramide. GA2 + H2O <=> Lactosylceramide + N-Acetyl-D-galactosamine (R03492, EC 3.2.1.52). Catalysed by hexosaminidase: CCNA_00456.
D-Glucosylsphingosine => Sphingosine. D-Glucosylsphingosine + H2O <=> D-Glucose + Sphingosine (R13178, EC 3.2.1.45). Catalysed by glucosylceramidase: CCNA_01833.
